1-deoxy-D-xylulose 5-phosphate biosynthesis in Helicobacter muridarum

Class: Metabolic intermediate biosynthesis. Proteins placed by automatic annotation (unreviewed entries).

Sub-pathway: 1-deoxy-D-xylulose 5-phosphate from D-glyceraldehyde 3-phosphate and pyruvate
Step 1 of 1: 1-deoxy-D-xylulose-5-phosphate synthase (EC 2.2.1.7). Genes: dxs (NCTC12714_00848, A0A377PTX4)
  D-glyceraldehyde 3-phosphate + pyruvate + H(+) = 1-deoxy-D-xylulose 5-phosphate + CO2 [RHEA:12605]
